# Non-homologous end-joining - Streptomyces fodineus
KEGG pathway spun03450
Organism: Streptomyces fodineus (Prokaryotes > Bacteria > Actinomycetota > Streptomyces)
The steps and any description are KEGG's general ones. This genome's genes are matched to them by orthology.
Class: Genetic Information Processing > Replication and repair

Nonhomologous end joining (NHEJ) eliminates DNA double-strand breaks (DSBs) by direct ligation. NHEJ involves binding of the KU heterodimer to double-stranded DNA ends, recruitment of DNA-PKcs (MRX complex in yeast), processing of ends, and recruitment of the DNA ligase IV (LIG4)-XRCC4 complex, which brings about ligation. A recent study shows that bacteria accomplish NHEJ using just two proteins (Ku and DNA ligase), whereas eukaryotes require many factors. NHEJ repairs DSBs at all stages of the cell cycle, bringing about the ligation of two DNA DSBs without the need for sequence homology, and so is error-prone.

Genes:
* BFF78_02990: Ku protein [K10979]
* BFF78_14390: Ku protein [K10979]
* BFF78_14395: ATP-dependent DNA ligase [K01971; EC 6.5.1.1]
* BFF78_39530: ATP-dependent DNA ligase [K01971; EC 6.5.1.1]
